Organism: Capsicum annuum
Source: MapMan bin assignment (PLAZA 5.0)

Subgroup 1 (24):
CAN.G1030.19, CAN.G1030.20, CAN.G1054.25, CAN.G1075.13, CAN.G11.42, CAN.G1169.1, CAN.G1194.6, CAN.G1194.7, CAN.G1194.8, CAN.G1318.14, CAN.G170.64, CAN.G219.82, CAN.G219.85, CAN.G219.87, CAN.G219.88, CAN.G219.90, CAN.G273.14, CAN.G277.4, CAN.G588.58, CAN.G595.2, CAN.G771.42, CAN.G790.72, CAN.G862.51, CAN.G915.2

Subgroup 2 (4):
CAN.G30.16, CAN.G33.9, CAN.G572.8, CAN.G954.6

Subgroup 3 (4):
CAN.G303.17, CAN.G587.28, CAN.G303.19, CAN.G303.20

Subgroup 4 (2):
CAN.G397.45, CAN.G170.65

Subgroup 5 (9):
CAN.G1456.9, CAN.G164.12, CAN.G257.105, CAN.G257.106, CAN.G257.110, CAN.G257.113, CAN.G311.56, CAN.G388.62, CAN.G585.18

Subgroup 6 (3):
CAN.G608.21, CAN.G268.4, CAN.G933.11

Subgroup 7 (1):
CAN.G307.24

MapMan bin: Protein homeostasis > proteolysis > serine-type peptidase activities > S8-class protease (subtilisin) families
Identifier: 19.4.2.1
Parent bin: Protein homeostasis > proteolysis > serine-type peptidase activities
Child terms with annotated genes: Protein homeostasis > proteolysis > serine-type peptidase activities > S8-class protease (subtilisin) families > protease (SBT1) (24); Protein homeostasis > proteolysis > serine-type peptidase activities > S8-class protease (subtilisin) families > protease (SBT2) (4); Protein homeostasis > proteolysis > serine-type peptidase activities > S8-class protease (subtilisin) families > protease (SBT3) (4); Protein homeostasis > proteolysis > serine-type peptidase activities > S8-class protease (subtilisin) families > protease (SBT4) (2); Protein homeostasis > proteolysis > serine-type peptidase activities > S8-class protease (subtilisin) families > protease (SBT5) (9); Protein homeostasis > proteolysis > serine-type peptidase activities > S8-class protease (subtilisin) families > protease (SBT6.1) (3); Protein homeostasis > proteolysis > serine-type peptidase activities > S8-class protease (subtilisin) families > protease (SBT6.2) (1)
